Organism: Sorghum bicolor
Source: MapMan bin assignment (PLAZA 5.0)

Genes assigned to this bin (1):
- LOC8077264 (ultraviolet-B receptor UVR8)

MapMan bin: RNA processing > organelle machinery > pre-mRNA splicing > mitochondrial RNA splicing > splicing factor (RUG3)
Identifier: 16.11.4.2.2
Parent bin: RNA processing > organelle machinery > pre-mRNA splicing > mitochondrial RNA splicing
